L-tryptophan biosynthesis in Desulfofundulus thermobenzoicus

Class: Amino-acid biosynthesis. Proteins placed by automatic annotation (unreviewed entries).

Sub-pathway: L-tryptophan from chorismate
Step 2 of 5: anthranilate phosphoribosyltransferase (EC 2.4.2.18). Genes: trpD (GFC01_04860, A0A6N7INM0)
  N-(5-phospho-beta-D-ribosyl)anthranilate + diphosphate = 5-phospho-alpha-D-ribose 1-diphosphate + anthranilate [RHEA:11768]
Step 3 of 5: phosphoribosylanthranilate isomerase (EC 5.3.1.24). Genes: trpF (GFC01_04850, A0A6N7INU2)
  N-(5-phospho-beta-D-ribosyl)anthranilate = 1-(2-carboxyphenylamino)-1-deoxy-D-ribulose 5-phosphate [RHEA:21540]
Step 4 of 5: indole-3-glycerol-phosphate synthase (EC 4.1.1.48). Genes: trpC (GFC01_04855, A0A6N7INX5)
  1-(2-carboxyphenylamino)-1-deoxy-D-ribulose 5-phosphate + H(+) = (1S,2R)-1-C-(indol-3-yl)glycerol 3-phosphate + CO2 + H2O [RHEA:23476]
Step 5 of 5: tryptophan synthase (EC 4.2.1.20). Genes: trpB (GFC01_04845, A0A6N7IPU5), trpA (GFC01_04840, A0A6N7IR13), trpB (GFC01_12055, A0A6N7ISE8)
  (1S,2R)-1-C-(indol-3-yl)glycerol 3-phosphate + L-serine = D-glyceraldehyde 3-phosphate + L-tryptophan + H2O [RHEA:10532]
